TRNA-queuosine biosynthesis in Siphonobacter curvatus

Class: tRNA modification. Proteins placed by automatic annotation (unreviewed entries).

Member: tRNA-guanosine(34) preQ1 transglycosylase (EC 2.4.2.29). Genes: tgt (C5O19_25285, A0A2S7IEM2)
  7-aminomethyl-7-carbaguanine + guanosine(34) in tRNA = 7-aminomethyl-7-carbaguanosine(34) in tRNA + guanine [RHEA:24104]
Member: S-adenosylmethionine:tRNA ribosyltransferase-isomerase (EC 2.4.99.17). Genes: queA (C5O19_01495, A0A2S7IKY8), queA (C5O19_06380, A0A2S7INH6)
  7-aminomethyl-7-carbaguanosine(34) in tRNA + S-adenosyl-L-methionine = epoxyqueuosine(34) in tRNA + adenine + L-methionine + 2 H(+) [RHEA:32155]
Member: epoxyqueuosine reductase (EC 1.17.99.6). Genes: queG (C5O19_06565, A0A2S7IP30)
  epoxyqueuosine(34) in tRNA + AH2 = queuosine(34) in tRNA + A + H2O [RHEA:32159]
